Organism: Cucumis sativus L.
Source: MapMan bin assignment (PLAZA 5.0)

Genes assigned to this bin (1):
- CsaV3_2G025080

MapMan bin: Cytoskeleton organisation > actin and tubulin folding > CCT chaperonin folding complex > subunit epsilon (CCT5)
Identifier: 20.3.1.5
Parent bin: Cytoskeleton organisation > actin and tubulin folding > CCT chaperonin folding complex
